Protein homeostasis > ubiquitin-proteasome system > 26S proteasome
Tarenaya hassleriana, MapMan bin assignment (PLAZA 5.0)

Identifier: 19.2.5
Parent bin: Protein homeostasis > ubiquitin-proteasome system
Child terms with annotated genes: Protein homeostasis > ubiquitin-proteasome system > 26S proteasome > 20S core particle (35); Protein homeostasis > ubiquitin-proteasome system > 26S proteasome > 19S regulatory particle (43); Protein homeostasis > ubiquitin-proteasome system > 26S proteasome > regulation (1)

Protein homeostasis > ubiquitin-proteasome system > 26S proteasome > 20S core particle (35):
THA.LOC104800211, THA.LOC104800482, THA.LOC104801918, THA.LOC104802445, THA.LOC104802531, THA.LOC104803041, THA.LOC104803586, THA.LOC104804987, THA.LOC104805358, THA.LOC104807028, THA.LOC104808130, THA.LOC104808503, THA.LOC104808561, THA.LOC104808878, THA.LOC104810393, THA.LOC104812363, THA.LOC104812561, THA.LOC104812691, THA.LOC104813671, THA.LOC104814351, THA.LOC104815341, THA.LOC104815597, THA.LOC104816893, THA.LOC104816960, THA.LOC104817248,
THA.LOC104819170, THA.LOC104819924, THA.LOC104820626, THA.LOC104822283, THA.LOC104823720, THA.LOC104823956, THA.LOC104825313, THA.LOC104826468, THA.LOC104826565, THA.LOC104826597

Protein homeostasis > ubiquitin-proteasome system > 26S proteasome > 19S regulatory particle (43):
THA.LOC104798451, THA.LOC104798508, THA.LOC104799360, THA.LOC104799655, THA.LOC104801046, THA.LOC104801272, THA.LOC104803432, THA.LOC104803682, THA.LOC104804026, THA.LOC104804050, THA.LOC104804885, THA.LOC104806178, THA.LOC104807816, THA.LOC104807989, THA.LOC104809321, THA.LOC104810402, THA.LOC104811046, THA.LOC104811436, THA.LOC104811603, THA.LOC104812563, THA.LOC104813526, THA.LOC104814153, THA.LOC104814549, THA.LOC104814926, THA.LOC104815106,
THA.LOC104815270, THA.LOC104815593, THA.LOC104816559, THA.LOC104817564, THA.LOC104817802, THA.LOC104818471, THA.LOC104818472, THA.LOC104820054, THA.LOC104820789, THA.LOC104821334, THA.LOC104822836, THA.LOC104823142, THA.LOC104823340, THA.LOC104823725, THA.LOC104824690, THA.LOC104825005, THA.LOC104826112, THA.LOC104826857

Protein homeostasis > ubiquitin-proteasome system > 26S proteasome > regulation (1):
THA.LOC104806541
